A KEGG organism pathway
Organism: Coturnix japonica (Japanese quail) (Eukaryotes > Animals > Birds > Galliformes)
Genes are placed on KEGG's reference pathway by orthology. The organism may not use every step.

[Interactions and regulation (reference wiring, genes placed by orthology)]
- 107313817 [TLR1] binds TLR2/107313061 [TLR2].
- TLR2/107313061 [TLR2] activates RAC1 and the complex of MYD88 + TOLLIP + TIRAP.
- RAC1 activates PIK3CB group (PIK3CB, PIK3CA, PIK3CD, PIK3R3, PIK3R1, PIK3R2).
- PIK3CB group indirectly activates AKT1/AKT3/107307290 [AKT].
- AKT1/AKT3/107307290 [AKT] indirectly activates NFKB1/107307430 [RELA].
- NFKB1/107307430 [RELA] induces expression of 107323637 [IL1B], IL6, IL12A/IL12B/107306820 [IL12B], 107313501 [IL8]/107313502 [IL8], 107322624 [CCL5], 107322730 [CCL3]/107322728 [CCL3]/107322419 [CCL3] and 107322623 [CCL4]/107322625 [CCL4].
- LY96 binds TLR4.
- TLR4 activates MYD88.
- MYD88 activates IRAK4 and FADD.
- FADD activates CASP8/107316524 [CASP8].
- IRAK4 activates TRAF6.
- TRAF6 activates MAP3K7 and IRF5.
- MAP3K7 activates IKBKB, MAP2K3/MAP2K6 and MAP2K4/107307804 [MAP2K7] by phosphorylation.
- IKBKB phosphorylates NFKBIA.
- NFKBIA inhibits NFKB1/107307430 [RELA].
- MAP2K4/107307804 [MAP2K7] phosphorylates MAPK10/MAPK8/MAPK9.
- MAPK10/MAPK8/MAPK9 phosphorylates FOS/JUN.
- FOS/JUN induces expression of 107323637 [IL1B], IL6, IL12A/IL12B/107306820 [IL12B], 107313501 [IL8]/107313502 [IL8], 107322624 [CCL5], 107322730 [CCL3]/107322728 [CCL3]/107322419 [CCL3] and 107322623 [CCL4]/107322625 [CCL4].
- MAP2K3/MAP2K6 phosphorylates MAPK11 group (MAPK11, MAPK12, MAPK13, MAPK14).
- MAPK11 group activates FOS/JUN.
- IRF5 induces expression of 107323637 [IL1B], IL6, IL12A/IL12B/107306820 [IL12B], 107313501 [IL8]/107313502 [IL8], 107322624 [CCL5], 107322730 [CCL3]/107322728 [CCL3]/107322419 [CCL3] and 107306162 [IFNA].
- IRF5 is linked to 107322623 [CCL4]/107322625 [CCL4] (relation type not given).
- CD14 activates TLR4.
- The complex of MYD88 + TIRAP activates TRAF6.
- TAB1 binds TAB2 and MAP3K7.
- The complex of IKBKB + CHUK activates NFKB1.
- TLR5 activates MYD88.
- RIPK1 inhibits TRAF6.
- MAP3K8 inhibits NFKB1.
- MAP3K8 phosphorylates MAP2K1/MAP2K2.
- MAP2K1/MAP2K2 phosphorylates MAPK1.
- MAPK1 activates FOS/JUN.
- TLR3 activates TICAM1.
- TICAM1 activates TRAF3 and the complex of TRAF6 + RIPK1.
- The complex of TRAF6 + RIPK1 activates MAP3K7.
- TRAF3 activates the complex of TBK1 + IKBKE.
- The complex of TBK1 + IKBKE activates IRF7 by phosphorylation.
- IRF7 induces expression of 107306162 [IFNA].
- TLR7 binds MYD88.
- IRAK4 binds TRAF6.
- TRAF6 activates IRF7 by phosphorylation.
- SPP1 activates IRF7.
- CHUK phosphorylates IRF7.
- 107306162 [IFNA] activates IFNAR1/IFNAR2.
- IFNAR1/IFNAR2 activates JAK1 and TYK2.
- TYK2 activates the complex of STAT2 + STAT1.
- JAK1 activates the complex of STAT2 + STAT1.

[Genes]
- 107313817: LOW QUALITY PROTEIN: toll-like receptor 1 [K05398]
- 107313061: toll-like receptor 2 type-1 [K10159]
- TLR2 (107313069): toll-like receptor 2 type-1 [K10159]
- CD14 (107320422): monocyte differentiation antigen CD14 [K04391]
- LY96 (107310292): lymphocyte antigen 96 [K05400]
- TLR3 (107313669): toll-like receptor 3 [K05401]
- TLR4 (107321682): toll-like receptor 4 [K10160]
- TLR5 (107311034): toll-like receptor 5 isoform X1 [K10168]
- TLR7 (107325922): toll-like receptor 7 precursor [K05404]
- RAC1 (107320829): ras-related C3 botulinum toxin substrate 1 isoform X2 [K04392]
- PIK3CB (107317945): phosphatidylinositol 4,5-bisphosphate 3-kinase catalytic subunit beta isoform [K00922; EC 2.7.1.153]
- PIK3CA (107318114): phosphatidylinositol 4,5-bisphosphate 3-kinase catalytic subunit alpha isoform [K00922; EC 2.7.1.153]
- PIK3CD (107323497): LOW QUALITY PROTEIN: phosphatidylinositol 4,5-bisphosphate 3-kinase catalytic subunit delta isoform [K00922; EC 2.7.1.153]
- PIK3R3 (107317608): phosphatidylinositol 3-kinase regulatory subunit gamma isoform X1 [K02649]
- PIK3R1 (107305909): phosphatidylinositol 3-kinase regulatory subunit alpha isoform X1 [K02649]
- PIK3R2 (107325533): phosphatidylinositol 3-kinase regulatory subunit beta [K02649]
- 107307290: RAC-beta serine/threonine-protein kinase-like [K04456; EC 2.7.11.1]
- AKT1 (107315293): RAC-alpha serine/threonine-protein kinase [K04456; EC 2.7.11.1]
- AKT3 (107311258): RAC-gamma serine/threonine-protein kinase isoform X1 [K04456; EC 2.7.11.1]
- TOLLIP (107314552): toll-interacting protein isoform X1 [K05402]
- MYD88 (107308786): myeloid differentiation primary response protein MyD88 isoform X1 [K04729]
- TIRAP (107324201): toll/interleukin-1 receptor domain-containing adapter protein isoform X1 [K05403]
- FADD (107314471): FAS-associated death domain protein [K02373]
- CASP8 (107316523): caspase-8-like isoform X4 [K04398; EC 3.4.22.61]
- 107316524: caspase-8-like isoform X1 [K04398; EC 3.4.22.61]
- IRAK4 (107309789): interleukin-1 receptor-associated kinase 4 [K04733; EC 2.7.11.1]
- TRAF6 (107314700): TNF receptor-associated factor 6 [K03175; EC 2.3.2.27]
- TAB1 (107312690): TGF-beta-activated kinase 1 and MAP3K7-binding protein 1 [K04403]
- TAB2 (107311553): TGF-beta-activated kinase 1 and MAP3K7-binding protein 2 [K04404]
- MAP3K7 (107311964): mitogen-activated protein kinase kinase kinase 7 isoform X3 [K04427; EC 2.7.11.25]
- CHUK (107315625): inhibitor of nuclear factor kappa-B kinase subunit alpha [K04467; EC 2.7.11.10]
- IKBKB (107323740): inhibitor of nuclear factor kappa-B kinase subunit beta [K07209; EC 2.7.11.10]
- NFKBIA (107315054): NF-kappa-B inhibitor alpha [K04734]
- NFKB1 (107313652): nuclear factor NF-kappa-B p105 subunit isoform X1 [K02580]
- 107307430: transcription factor p65-like [K04735]
- MAP3K8 (107308936): mitogen-activated protein kinase kinase kinase 8 isoform X1 [K04415; EC 2.7.11.25]
- MAP2K1 (107318921): dual specificity mitogen-activated protein kinase kinase 1 isoform X1 [K04368; EC 2.7.12.2]
- MAP2K2 (107325595): dual specificity mitogen-activated protein kinase kinase 2 isoform X1 [K04369; EC 2.7.12.2]
- MAPK1 (107321038): mitogen-activated protein kinase 1 [K04371; EC 2.7.11.24]
- MAP2K3 (107320760): dual specificity mitogen-activated protein kinase kinase 3 isoform X1 [K04432; EC 2.7.12.2]
- MAP2K6 (107322198): dual specificity mitogen-activated protein kinase kinase 6 [K04433; EC 2.7.12.2]
- MAP2K4 (107322213): dual specificity mitogen-activated protein kinase kinase 4 isoform X1 [K04430; EC 2.7.12.2]
- 107307804: dual specificity mitogen-activated protein kinase kinase 7-like [K04431; EC 2.7.12.2]
- MAPK11 (107308592): mitogen-activated protein kinase 11 isoform X1 [K04441; EC 2.7.11.24]
- MAPK12 (107308531): mitogen-activated protein kinase 12-like [K04441; EC 2.7.11.24]
- MAPK13 (107324607): mitogen-activated protein kinase 13 isoform X1 [K04441; EC 2.7.11.24]
- MAPK14 (107324616): mitogen-activated protein kinase 14 [K04441; EC 2.7.11.24]
- MAPK10 (107313439): mitogen-activated protein kinase 10 isoform X1 [K04440; EC 2.7.11.24]
- MAPK8 (107315851): mitogen-activated protein kinase 8 [K04440; EC 2.7.11.24]
- MAPK9 (107320159): mitogen-activated protein kinase 9 isoform X1 [K04440; EC 2.7.11.24]
- JUN (107317693): transcription factor AP-1 [K04448]
- FOS (107315165): proto-oncogene c-Fos [K04379]
- 107323637: interleukin-1 beta [K04519]
- IL6 (107309150): interleukin-6 isoform X1 [K05405]
- IL12A (107318422): interleukin-12 subunit alpha [K05406]
- IL12B (107320334): interleukin-12 subunit beta [K05425]
- 107306820: interleukin-12 subunit beta-like [K05425]
- 107313501: interleukin-8-like [K10030]
- 107313502: interleukin-8 [K10030]
- 107322624: C-C motif chemokine 5-like [K12499]
- 107322730: C-C motif chemokine 3-like [K05408]
- 107322728: C-C motif chemokine 3-like 1 [K05408]
- 107322419: C-C motif chemokine 4-like [K05408]
- 107322623: C-C motif chemokine 4 homolog [K12964]
- 107322625: C-C motif chemokine 4-like [K12964]
- TICAM1 (107325399): TIR domain-containing adapter molecule 1 [K05842]
- RIPK1 (107309664): receptor-interacting serine/threonine-protein kinase 1 [K02861; EC 2.7.11.1]
- IRF5 (107309479): interferon regulatory factor 5 [K09446]
- IRF7 (107314507): interferon regulatory factor 7 isoform X1 [K09447]
- SPP1 (107313466): secreted phosphoprotein 1 precursor [K06250]
- IKBKE (107324928): inhibitor of nuclear factor kappa-B kinase subunit epsilon isoform X1 [K07211; EC 2.7.11.10]
- TBK1 (107310131): serine/threonine-protein kinase TBK1 [K05410; EC 2.7.11.10]
- TRAF3 (107315348): TNF receptor-associated factor 3 isoform X1 [K03174]
- CD40 (107323159): tumor necrosis factor receptor superfamily member 5 isoform X1 [K03160]
- 107322032: T-lymphocyte activation antigen CD80 isoform X1 [K05412]
- CD86 (107319044): T-lymphocyte activation antigen CD86 [K05413]
- 107306162: interferon kappa-like [K05414]
- IFNAR1 (107322958): interferon alpha/beta receptor 1 isoform X1 [K05130]
- IFNAR2 (107322936): interferon alpha/beta receptor 2 isoform X1 [K05131]
- JAK1 (107317736): tyrosine-protein kinase JAK1 [K11217; EC 2.7.10.2]
- TYK2 (107307223): non-receptor tyrosine-protein kinase TYK2 [K11219; EC 2.7.10.2]
- STAT1 (107316322): signal transducer and activator of transcription 1-alpha/beta isoform X1 [K11220]
- STAT2 (107325845): signal transducer and activator of transcription 2 isoform X1 [K11221]

This pathway is Toll-like receptor signaling pathway - Coturnix japonica (Japanese quail).
KEGG pathway cjo04620
Class: Organismal Systems > Immune system

Specific families of pattern recognition receptors are responsible for detecting microbial pathogens and generating innate immune responses. Toll-like receptors (TLRs) are membrane-bound receptors identified as homologs of Toll in Drosophila. Mammalian TLRs are expressed on innate immune cells, such as macrophages and dendritic cells, and respond to the membrane components of Gram-positive or Gram-negative bacteria. Pathogen recognition by TLRs provokes rapid activation of innate immunity by inducing production of proinflammatory cytokines and upregulation of costimulatory molecules. TLR signaling pathways are separated into two groups: a MyD88-dependent pathway that leads to the production of proinflammatory cytokines with quick activation of NF-{kappa}B and MAPK, and a MyD88-independent pathway associated with the induction of IFN-beta and IFN-inducible genes, and maturation of dendritic cells with slow activation of NF-{kappa}B and MAPK.

[Related pathways]
- MAPK signaling pathway; Cytokine-cytokine receptor interaction; Ubiquitin mediated proteolysis; Apoptosis
